Carbon fixation in photosynthetic organisms - Chryseobacterium salivictor
KEGG pathway csal00710
Organism: Chryseobacterium salivictor (Prokaryotes > Bacteria > Bacteroidota > Chryseobacterium)
Projected from a reference pathway through KEGG orthologs, so not all of it need apply to this organism.
Only part of this genome's gene assignments is listed here.
Class: Metabolism > Energy metabolism

CAM (Crassulacean acid metabolism), dark (module M00168, complete in this genome)
1. Phosphoenolpyruvate + CO2 => Oxaloacetate. Orthophosphate + Oxaloacetate <=> H2O + Phosphoenolpyruvate + CO2 (R00345, EC 4.1.1.31). Catalysed by phosphoenolpyruvate carboxylase: ppc (NBC122_01907).
2. Oxaloacetate => (S)-Malate. (S)-Malate + NAD+ <=> Oxaloacetate + NADH + H+ (R00342, EC 1.1.1.37). Catalysed by malate dehydrogenase: mdh (NBC122_01417).

Reductive pentose phosphate cycle (Calvin cycle) (module M00165, partly present)
1. CO2 + D-Ribulose 1,5-bisphosphate => 3-Phospho-D-glycerate. Reaction R00024.
2. 3-Phospho-D-glycerate => 3-Phospho-D-glyceroyl phosphate. ATP + 3-Phospho-D-glycerate <=> ADP + 3-Phospho-D-glyceroyl phosphate (R01512, EC 2.7.2.3). Catalysed by phosphoglycerate kinase: pgk (NBC122_00923).
3. 3-Phospho-D-glyceroyl phosphate => D-Glyceraldehyde 3-phosphate. D-Glyceraldehyde 3-phosphate + Orthophosphate + NAD+ <=> 3-Phospho-D-glyceroyl phosphate + NADH + H+ (R01061, EC 1.2.1.12). Catalysed by glyceraldehyde 3-phosphate dehydrogenase (phosphorylating): gapA (NBC122_01746).
4. D-Glyceraldehyde 3-phosphate <=> Glycerone phosphate (R01015, EC 5.3.1.1). Catalysed by triosephosphate isomerase (TIM): tpiA (NBC122_02143).
5. D-Glyceraldehyde 3-phosphate + Glycerone phosphate => D-Fructose 1,6-bisphosphate. D-Fructose 1,6-bisphosphate <=> Glycerone phosphate + D-Glyceraldehyde 3-phosphate (R01068, EC 4.1.2.13). Catalysed by fructose-bisphosphate aldolase, class I: fda (NBC122_00191); fructose-bisphosphate aldolase, class II: fbaA (NBC122_01012).
6. D-Fructose 1,6-bisphosphate => D-Fructose 6-phosphate. D-Fructose 1,6-bisphosphate + H2O <=> D-Fructose 6-phosphate + Orthophosphate (R00762, EC 3.1.3.11). Catalysed by fructose-1,6-bisphosphatase I: fbp (NBC122_00307).
7. D-Fructose 6-phosphate + D-Glyceraldehyde 3-phosphate <=> D-Erythrose 4-phosphate + D-Xylulose 5-phosphate (R01067, EC 2.2.1.1). Catalysed by transketolase: tkt (NBC122_00186), dxs (NBC122_01662), tktB (NBC122_01663).
8. D-Erythrose 4-phosphate + Glycerone phosphate => Sedoheptulose 1,7-bisphosphate. Sedoheptulose 1,7-bisphosphate <=> Glycerone phosphate + D-Erythrose 4-phosphate (R01829, EC 4.1.2.13). Catalysed by fructose-bisphosphate aldolase, class I: fda; fructose-bisphosphate aldolase, class II: fbaA.
9. From the product of step 7: D-Erythrose 4-phosphate + D-Fructose 6-phosphate => Sedoheptulose 7-phosphate + D-Glyceraldehyde 3-phosphate. Sedoheptulose 7-phosphate + D-Glyceraldehyde 3-phosphate <=> D-Erythrose 4-phosphate + D-Fructose 6-phosphate (R08575, EC 2.2.1.2). Catalysed by transaldolase: tal_1 (NBC122_00037), tal_2 (NBC122_00184).
10. From the product of step 8: Sedoheptulose 1,7-bisphosphate => Sedoheptulose 7-phosphate. Reaction R01845.
11. Sedoheptulose 7-phosphate + D-Glyceraldehyde 3-phosphate <=> D-Ribose 5-phosphate + D-Xylulose 5-phosphate (R01641, EC 2.2.1.1). Catalysed by transketolase: tkt, dxs, tktB.
12. D-Ribose 5-phosphate <=> D-Ribulose 5-phosphate (R01056, EC 5.3.1.6). Catalysed by ribose 5-phosphate isomerase B: ywlF (NBC122_00185), rpiB (NBC122_00922).
13. From the product of step 11: D-Xylulose 5-phosphate => D-Ribulose 5-phosphate. D-Ribulose 5-phosphate <=> D-Xylulose 5-phosphate (R01529, EC 5.1.3.1). Catalysed by ribulose-phosphate 3-epimerase: rpe (NBC122_02474).
14. D-Ribulose 5-phosphate => D-Ribulose 1,5-bisphosphate. Reaction R01523.

Further reactions
- Oxaloacetate => Phosphoenolpyruvate. ATP + Oxaloacetate <=> ADP + Phosphoenolpyruvate + CO2 (R00341, EC 4.1.1.49). Catalysed by phosphoenolpyruvate carboxykinase (ATP): pckA (NBC122_00620).
- (S)-Malate <=> Pyruvate + CO2. (S)-Malate + NADP+ <=> Pyruvate + CO2 + NADPH + H+ (R00216, EC 1.1.1.40). Catalysed by malate dehydrogenase (oxaloacetate-decarboxylating)(NADP+): maeB (NBC122_01447).

Modules complete in this genome
- CAM (Crassulacean acid metabolism), dark (M00168)
